D-erythroascorbate biosynthesis in Dissoconium aciculare CBS 342.82

Class: Cofactor biosynthesis. Proteins placed by automatic annotation (unreviewed entries).

Sub-pathway: dehydro-D-arabinono-1,4-lactone from D-arabinose
Step 2 of 2: D-arabinono-1,4-lactone oxidase (EC 1.1.3.37). Genes: K489DRAFT_362611 (A0A6J3LW27)
  D-arabinono-1,4-lactone + O2 = dehydro-D-arabinono-1,4-lactone + H2O2 + H(+) [RHEA:23756]
